L-proline biosynthesis in Alteribacter keqinensis

Class: Amino-acid biosynthesis. Proteins placed by automatic annotation (unreviewed entries).

Sub-pathway: L-glutamate 5-semialdehyde from L-glutamate
Step 1 of 2: glutamate 5-kinase (EC 2.7.2.11). Genes: proB (EBO34_01070, A0A3M7TUC3)
  L-glutamate + ATP = L-glutamyl 5-phosphate + ADP [RHEA:14877]
Step 2 of 2: glutamate-5-semialdehyde dehydrogenase (EC 1.2.1.41). Genes: proA (EBO34_01075, A0A3M7TT23)
  L-glutamate 5-semialdehyde + phosphate + NADP(+) = L-glutamyl 5-phosphate + NADPH + H(+) [RHEA:19541]

Sub-pathway: L-glutamate 5-semialdehyde from L-ornithine
Step 1 of 1: ornithine aminotransferase (EC 2.6.1.13). Genes: rocD (EBO34_19650, A0A3M7TLI0)
  a 2-oxocarboxylate + L-ornithine = L-glutamate 5-semialdehyde + an L-alpha-amino acid [RHEA:13877]

Sub-pathway: L-proline from L-glutamate 5-semialdehyde
Step 1 of 1: pyrroline-5-carboxylate reductase (EC 1.5.1.2). Genes: proC (EBO34_02425, A0A3M7TV13)
  L-proline + NAD(+) = (S)-1-pyrroline-5-carboxylate + NADH + 2 H(+) [RHEA:14105]
  L-proline + NADP(+) = (S)-1-pyrroline-5-carboxylate + NADPH + 2 H(+) [RHEA:14109]
Step 1 of 1: pyrroline-5-carboxylate reductase (EC 1.5.1.2). Genes: proC (EBO34_01065, A0A3M7TTP8), proC (EBO34_10990, A0A3M7U165)
  L-proline + NADP(+) = (S)-1-pyrroline-5-carboxylate + NADPH + 2 H(+) [RHEA:14109]
  L-proline + NAD(+) = (S)-1-pyrroline-5-carboxylate + NADH + 2 H(+) [RHEA:14105]
